Organism: Triticum turgidum
Source: MapMan bin assignment (PLAZA 5.0)

Genes assigned to this bin (10):
TRITD1Av1G186400, TRITD1Bv1G174810, TRITD3Av1G205250, TRITD3Bv1G185950, TRITD4Av1G195170, TRITD4Bv1G011300, TRITD5Av1G104860, TRITD5Bv1G085990, TRITD7Av1G160430, TRITD7Bv1G118610

MapMan bin: Solute transport > carrier-mediated transport > DMT superfamily > NST-TPT group > nucleotide sugar transporter (UAfT)
Identifier: 24.2.1.1.10
Parent bin: Solute transport > carrier-mediated transport > DMT superfamily > NST-TPT group
